16S rRNA modification in Novosphingobium resinovorum SA1

Genome GCF_001742225.1 (Alphaproteobacteria); 11 of 16 orthologous groups present.

- RsmA, 16S rRNA A1518 and A1519 N6-dimethyltransferase RsmA/KsgA/DIM1 (COG0030; EC 2.1.1.182): BES08_RS05555 (WP_008828378.1, 274 aa), BES08_RS31440 (WP_008831824.1, 478 aa)
- RsmB, 16S rRNA C967 or C1407 C5-methylase, RsmB/RsmF family (COG0144; EC 2.1.1.176): BES08_RS01405 (WP_069707497.1, 410 aa), BES08_RS07815 (WP_069708018.1, 388 aa)
- RsmD, 16S rRNA G966 N2-methylase RsmD (COG0742; EC 2.1.1.171): BES08_RS07590 (WP_008833304.1, 185 aa)
- RsmE, 16S rRNA U1498 N3-methylase RsmE (COG1385; EC 2.1.1.193): BES08_RS15880 (WP_069708880.1, 248 aa)
- RsmG, 16S rRNA G527 N7-methylase RsmG (COG0357; EC 2.1.1.170): BES08_RS13555 (WP_069708611.1, 213 aa)
- RmsH, 16S rRNA C1402 N4-methylase RsmH (COG0275; EC 2.1.1.199): BES08_RS09785 (WP_036526268.1, 338 aa)
- RsmI, 16S rRNA C1402 (ribose-2'-O) methylase RsmI (COG0313; EC 2.1.1.198): BES08_RS03840 (WP_036523123.1, 275 aa)
- RimM, 16S rRNA maturation factor RimM (COG0806): BES08_RS01135 (WP_083274559.1, 171 aa)
- RsuA, 16S rRNA U516 or 23S rRNA U2605 pseudouridylate synthase RsuA (COG1187; EC 5.4.99.19): BES08_RS07585 (WP_069707999.1, 486 aa), BES08_RS16935 (WP_008833582.1, 182 aa)
- YbeY, 16S rRNA maturation RNase YbeY (COG0319): BES08_RS16480 (WP_069708956.1, 168 aa)
- RlmE, 16S rRNA U1369 methylase RlmE/FtsJ (COG0293): BES08_RS14650 (WP_008833541.1, 226 aa)
Not found in this genome: RsmC (COG2813), IMP4 (COG2136), Nop10 (COG2260), Tsr3 (COG2042), GAR1 (COG3277)
